Lipid metabolism > lipid A biosynthesis > tetra-acyl-disaccharide kinase (LpxK)
Chenopodium quinoa, MapMan bin assignment (PLAZA 5.0)

Identifier: 5.6.5
Parent bin: Lipid metabolism > lipid A biosynthesis

Genes assigned to this bin (2):
- AUR62015801
- LOC110720939 (probable tetraacyldisaccharide 4'-kinase, mitochondrial)
